# Arginine biosynthesis - Entamoeba invadens
KEGG pathway eiv00220
Organism: Entamoeba invadens (Eukaryotes > Protists > Amoebozoa > Entamoeba)
The steps and any description are KEGG's general ones. This genome's genes are matched to them by orthology.
Class: Metabolism > Amino acid metabolism

Reactions
  Ammonia => L-Glutamine. ATP + L-Glutamate + Ammonia <=> ADP + Orthophosphate + L-Glutamine (R00253, EC 6.3.1.2). Catalysed by glutamine synthetase: EIN_134720, EIN_284040.
  L-Arginine => L-Ornithine + Urea. L-Arginine + H2O <=> L-Ornithine + Urea (R00551, EC 3.5.3.1). Catalysed by arginase: EIN_273960.
  L-Glutamate <=> Ammonia. L-Glutamate + NAD+ + H2O <=> 2-Oxoglutarate + Ammonia + NADH + H+ (R00243, EC 1.4.1.2). Catalysed by glutamate dehydrogenase: EIN_181850, EIN_284140, EIN_475650.
  2-Oxoglutarate => L-Glutamate. L-Alanine + 2-Oxoglutarate <=> Pyruvate + L-Glutamate (R00258, EC 2.6.1.2). Catalysed by alanine transaminase: EIN_150900.
  2-Oxoglutarate => L-Glutamate. L-Aspartate + 2-Oxoglutarate <=> Oxaloacetate + L-Glutamate (R00355, EC 2.6.1.1). Catalysed by aspartate aminotransferase: EIN_222350, EIN_248130.

Compounds on the reference map, across all species
CO2; Ammonia; L-Glutamate; 2-Oxoglutarate; L-Aspartate; L-Arginine; L-Glutamine; L-Ornithine; Urea; Fumarate; Carbamoyl phosphate; L-Citrulline; N-Acetylornithine; N-Acetyl-L-glutamate; Urea-1-carboxylate; N-Acetyl-L-glutamate 5-semialdehyde; N-(L-Arginino)succinate; N-Acetyl-L-glutamate 5-phosphate; N-Acetyl-L-citrulline; LysW-L-glutamate; LysW-L-glutamyl 5-phosphate; LysW-L-glutamate 5-semialdehyde; LysW-L-ornithine

Related pathways
  Pyrimidine metabolism; Alanine, aspartate and glutamate metabolism; Arginine and proline metabolism; Nitrogen metabolism
